Isopentenyl diphosphate biosynthesis via mevalonate pathway in Talaromyces rugulosus

Class: Isoprenoid biosynthesis. Proteins placed by automatic annotation (unreviewed entries).

Sub-pathway: isopentenyl diphosphate from (R)-mevalonate
Step 1 of 3: mevalonate kinase (EC 2.7.1.36). Genes: TRUGW13939_09867 (A0A7H8R8V5)
  (R)-mevalonate + ATP = (R)-5-phosphomevalonate + ADP + H(+) [RHEA:17065]
Step 2 of 3: phosphomevalonate kinase (EC 2.7.4.2). Genes: TRUGW13939_06351 (A0A7H8QYP4)
  (R)-5-phosphomevalonate + ATP = (R)-5-diphosphomevalonate + ADP [RHEA:16341]
Step 3 of 3: diphosphomevalonate decarboxylase (EC 4.1.1.33). Genes: TRUGW13939_03404 (A0A7H8QTG7)
  (R)-5-diphosphomevalonate + ATP = isopentenyl diphosphate + ADP + CO2 + phosphate [RHEA:23732]

Not placed at a step:
Other members. Genes: TRUGW13939_00389 (A0A7H8QII7)
